A KEGG organism pathway
Organism: Citrus sinensis (Valencia orange) (Eukaryotes > Plants > Eudicots > Rue family)
Genes are placed on KEGG's reference pathway by orthology. The organism may not use every step.

Genes
- 102621092: 5-formyltetrahydrofolate cyclo-ligase-like protein COG0212 [K01934; EC 6.3.3.2]
- 102622960: 5-formyltetrahydrofolate cyclo-ligase, mitochondrial [K01934; EC 6.3.3.2]
- 102628227: 5-formyltetrahydrofolate cyclo-ligase, mitochondrial-like isoform X1 [K01934; EC 6.3.3.2]
- 102607152: ABC transporter G family member 11 [K05681]
- 102608539: ABC transporter G family member 14 [K05681]
- 102610696: ABC transporter G family member 20-like [K05681]
- 102611002: ABC transporter G family member 20-like [K05681]
- 102611296: ABC transporter G family member 20-like [K05681]
- 102611714: ABC transporter G family member STR2 [K05681]
- 102612728: ABC transporter G family member 15 isoform X1 [K05681]
- 102612804: ABC transporter G family member 9-like [K05681]
- 102613039: ABC transporter G family member 13-like isoform X1 [K05681]
- 102614268: ABC transporter G family member 22 isoform X1 [K05681]
- 102614367: ABC transporter G family member 6-like [K05681]
- 102615058: ABC transporter G family member 10 [K05681]
- 102615389: ABC transporter G family member 9-like [K05681]
- 102615741: ABC transporter G family member 21 [K05681]
- 102616068: ABC transporter G family member 10-like [K05681]
- 102616572: ABC transporter G family member 26 [K05681]
- 102618908: ABC transporter G family member 23 [K05681]
- 102619653: ABC transporter G family member 8 [K05681]
- 102621049: ABC transporter G family member 1-like isoform X3 [K05681]
- 102622650: ABC transporter G family member 25 [K05681]
- 102624748: ABC transporter G family member 1-like [K05681]
- 102628589: ABC transporter G family member 7 [K05681]
- 102629609: ABC transporter G family member 5 [K05681]
- 102630055: ABC transporter G family member 20-like [K05681]
- 102631314: ABC transporter G family member STR-like [K05681]
- 127899146: ABC transporter G family member 1-like [K05681]
- 102609894: folylpolyglutamate synthase isoform X2 [K01930; EC 6.3.2.17]
- 102625690: folylpolyglutamate synthase isoform X1 [K01930; EC 6.3.2.17]
- 102610283: serine hydroxymethyltransferase 3, chloroplastic [K00600; EC 2.1.2.1]
- 102617050: serine hydroxymethyltransferase 4 [K00600; EC 2.1.2.1]
- 102622701: serine hydroxymethyltransferase, mitochondrial [K00600; EC 2.1.2.1]
- 102629156: serine hydroxymethyltransferase 2, mitochondrial-like [K00600; EC 2.1.2.1]
- 102630127: serine hydroxymethyltransferase 7 [K00600; EC 2.1.2.1]
- 102614076: homocysteine S-methyltransferase 1 [K00547; EC 2.1.1.10]
- 102618286: homocysteine S-methyltransferase 3 [K00547; EC 2.1.1.10]
- 102628438: selenocysteine methyltransferase [K00547; EC 2.1.1.10]

This pathway is Folate transport and metabolism - Citrus sinensis (Valencia orange).
KEGG pathway cit04981
Class: Organismal Systems > Digestive system
